A KEGG organism pathway
Organism: Halobaculum roseum (Prokaryotes > Archaea > Methanobacteriota > Halobaculum)
Genes are placed on KEGG's reference pathway by orthology. The organism may not use every step.

[Genes]
* K6T36_09140: 5-formyltetrahydrofolate cyclo-ligase [K01934; EC 6.3.3.2]
* K6T36_02560: dihydrofolate reductase [K00287; EC 1.5.1.3]
* K6T36_04795: dihydrofolate reductase [K00287; EC 1.5.1.3]
* K6T36_01600: serine hydroxymethyltransferase [K00600; EC 2.1.2.1]
* thyA (K6T36_02555): thymidylate synthase [K00560; EC 2.1.1.45]

This pathway is Folate transport and metabolism - Halobaculum roseum.
KEGG pathway hre04981
Class: Organismal Systems > Digestive system
